Organism: Lotus japonicus
Source: MapMan bin assignment (MapMan store resource 543)

Genes assigned to this bin (3):
- lotjagi6g1v0296700
- lotjagi2g1v0219400
- lotjagi1g1v0680500

MapMan bin: Redox homeostasis > thiol-based redox regulation > peroxiredoxin activities > type-2 peroxiredoxin (PrxII)
Identifier: 10.4.2.4
Parent bin: Redox homeostasis > thiol-based redox regulation > peroxiredoxin activities
